MapMan bin: Cellular respiration > oxidative phosphorylation > cytochrome c oxidase complex > components > COX3 component
Species: Arabidopsis thaliana
Database: MapMan bin assignment (Mercator4 X4, Ensembl Plants 39)
Identifier: 2.4.5.1.3
Parent bin: Cellular respiration > oxidative phosphorylation > cytochrome c oxidase complex > components

Genes assigned to this bin (2):
- AT2G07687 (Cytochrome c oxidase, subunit III)
- ATMG00730
